# Arabinogalactan biosynthesis - Mycobacterium - Microbacterium wangchenii
KEGG pathway mwa00572
Organism: Microbacterium wangchenii (Prokaryotes > Bacteria > Actinomycetota > Microbacterium)
Derived from the reference map by orthology, which does not show that the pathway is active here.
Class: Metabolism > Glycan biosynthesis and metabolism

Just like lipoarabinomannan (map00571), arabinogalactan (AG) is a major heteropolysaccharide found on the mycobacterium cell wall. AG consists of a linear galactan chain of galactofuranosyl (Galf) residues covalently connected to peptidoglycan (PG), with branches of three similar arabinan chains comprising arabinofuranosyl (Araf) residues. The non-reducing ends of arabinans are often covalently attached to the long fatty acids of mycolic acids. Thus, the covalently linked network of PG and mycolylated AG, termed the mycolyl-arabinogalactan-peptidoglycan (mAGP) complex, forms an exceptionally robust cell wall and provides a permeability barrier to antibiotics.

Galactofuranan biosynthesis, decaprenyl phosphate + UDP-GlcNAc (+ dTDP-Rha/UDP-Galf) => GL-5 (module M00888, partly present):
(1) Decaprenol phosphate + UDP-N-acetyl-D-glucosamine => GlcNAc-pyrophosphoryldecaprenol. UDP-N-acetyl-D-glucosamine + Decaprenol phosphate <=> UMP + GlcNAc-pyrophosphoryldecaprenol (R12075, EC 2.7.8.35). Catalysed by UDP-GlcNAc:undecaprenyl-phosphate/decaprenyl-phosphate GlcNAc-1-phosphate transferase: E4K62_05685.
(2) GlcNAc-pyrophosphoryldecaprenol + dTDP-L-rhamnose => Rhamnosyl-N-acetyl-glucosaminyl-decaprenyl diphosphate. Reaction R12077. No gene is listed for this step.
(3) Rhamnosyl-N-acetyl-glucosaminyl-decaprenyl diphosphate + UDP-alpha-D-galactofuranose => Glycolipid 3. UDP-alpha-D-galactofuranose + Rhamnosyl-N-acetyl-glucosaminyl-decaprenyl diphosphate <=> UDP + Glycolipid 3 (R12078, EC 2.4.1.287). Catalysed by rhamnopyranosyl-N-acetylglucosaminyl-diphospho-decaprenol beta-1,3/1,4-galactofuranosyltransferase: E4K62_05000.
(4) Glycolipid 3 => Glycolipid 4. UDP-alpha-D-galactofuranose + Glycolipid 3 <=> UDP + Glycolipid 4 (R12079, EC 2.4.1.287). Catalysed by rhamnopyranosyl-N-acetylglucosaminyl-diphospho-decaprenol beta-1,3/1,4-galactofuranosyltransferase: E4K62_05000.
(5) Glycolipid 4 => Glycolipid 5. UDP-alpha-D-galactofuranose + Glycolipid 4 <=> UDP + Glycolipid 5 (R12080, EC 2.4.1.288). Catalysed by galactofuranosylgalactofuranosylrhamnosyl-N-acetylglucosaminyl-diphospho-decaprenol beta-1,5/1,6-galactofuranosyltransferase: E4K62_05005.
